AGORA2 Campylobacter coli BFR CA 9557: Cholesterol metabolism
Organism: Campylobacter coli BFR CA 9557
3 reactions and 2 genes.

1. Dimethylallyltranstransferase, EC 2.5.1.1
   Dimethylallyl diphosphate + Isopentenyl diphosphate → Geranyl diphosphate + Diphosphate  (cytosol)
   Genes: Campylobacter_coli_BFR_CA_9557__.RAST.CDS.230 and unknown genes
   Rhea 22411; KEGG R01658; MetaNetX MNXR97512

2. Geranyltranstransferase, EC 2.5.1.10
   Geranyl diphosphate + Isopentenyl diphosphate → Farnesyl diphosphate + Diphosphate  (cytosol)
   Genes: Campylobacter_coli_BFR_CA_9557__.RAST.CDS.230 and unknown genes
   Rhea 19364; KEGG R02003; MetaNetX MNXR99634

3. Farnesyltranstransferase (Trans, Trans, Cis-Geranylgeranyl Diphosphate-Generating), EC 2.5.1.-
   Farnesyl diphosphate + Isopentenyl diphosphate → Diphosphate + trans,trans,cis-Geranylgeranyl diphosphate  (cytosol)
   Genes: Campylobacter_coli_BFR_CA_9557__.RAST.CDS.1103
   MetaNetX MNXR99666

Genes: Campylobacter_coli_BFR_CA_9557__.RAST.CDS.230, Campylobacter_coli_BFR_CA_9557__.RAST.CDS.1103